Nicotinate and nicotinamide metabolism - Nicotiana tabacum (common tobacco)
KEGG pathway nta00760
Organism: Nicotiana tabacum (common tobacco) (Eukaryotes > Plants > Eudicots > Nightshade family)
The steps and any description are KEGG's general ones. This genome's genes are matched to them by orthology.
Class: Metabolism > Metabolism of cofactors and vitamins

## NAD biosynthesis, aspartate => quinolinate => NAD (module M00115, complete in this genome)
Step 1: L-Aspartate => Iminoaspartate. L-Aspartate + Oxygen <=> Iminoaspartate + Hydrogen peroxide (R00481, EC 1.4.3.16). Catalysed by L-aspartate oxidase: 107775324, 107786294, 107793235, 107809102.
Step 2: Iminoaspartate => Quinolinate. Quinolinate + 2 H2O + Orthophosphate <=> Iminoaspartate + Glycerone phosphate (R04292, EC 2.5.1.72). Catalysed by quinolinate synthase: 107813484, 107817199.
Step 3: Quinolinate => Nicotinate D-ribonucleotide. Nicotinate D-ribonucleotide + Diphosphate + CO2 <=> Quinolinate + 5-Phospho-alpha-D-ribose 1-diphosphate (R03348, EC 2.4.2.19). Catalysed by nicotinate-nucleotide pyrophosphorylase (carboxylating): QPT2B (107820078), 107825849, QPT2A (107829122), QPT1B (107829123).
Step 4: Nicotinate D-ribonucleotide <=> Deamino-NAD+. ATP + Nicotinate D-ribonucleotide <=> Diphosphate + Deamino-NAD+ (R03005, EC 2.7.7.1, 2.7.7.18). Catalysed by nicotinamide mononucleotide adenylyltransferase: 107809265, 107811914.
Step 5: Deamino-NAD+ => NAD+. ATP + Deamino-NAD+ + L-Glutamine + H2O <=> AMP + Diphosphate + NAD+ + L-Glutamate (R00257, EC 6.3.5.1). Catalysed by NAD+ synthase (glutamine-hydrolysing): 107805431, 107828249.

## Further reactions
* Nicotinate D-ribonucleotide <=> Nicotinate. Nicotinate D-ribonucleotide + Diphosphate + ADP + Orthophosphate <=> Nicotinate + 5-Phospho-alpha-D-ribose 1-diphosphate + ATP + H2O + H+ (R01724, EC 6.3.4.21). Catalysed by nicotinate phosphoribosyltransferase: 107796652, 107807297, 107820277, 107822466, 107824718, 107825926.
* Nicotinate D-ribonucleotide => Nicotinate D-ribonucleoside. Nicotinate D-ribonucleotide + H2O <=> Nicotinate D-ribonucleoside + Orthophosphate (R03346, EC 3.1.3.5). Catalysed by 5'/3'-nucleotidase: 107785519, 107786271, 107799132, 107800420, 107819473, 107822872, 107825669, 107827844.
* Nicotinate D-ribonucleoside => Nicotinate. Nicotinate D-ribonucleoside + H2O <=> Nicotinate + D-Ribose (R10046, EC 3.2.2.3). Catalysed by uridine nucleosidase: 107760420, 107812569, 107821050, 107829326, 107829476.
* Deamino-NAD+ => Nicotinate D-ribonucleotide. Deamino-NAD+ + H2O <=> AMP + Nicotinate D-ribonucleotide (R03004, EC 3.6.1.22, 3.6.1.9). Catalysed by ectonucleotide pyrophosphatase/phosphodiesterase family member 1/3: 107800907, 107819665; NAD+ diphosphatase: 107764471, 107769046; ADP-ribose/NAD+ diphosphatase: 107798162, 107798591, 107806677, 107809657, 107816301, 107817820, 107823892, 107832477.
* NAD+ => Nicotinamide D-ribonucleotide. NAD+ + H2O <=> AMP + Nicotinamide D-ribonucleotide (R00103, EC 3.6.1.22, 3.6.1.9). Catalysed by ectonucleotide pyrophosphatase/phosphodiesterase family member 1/3: 107800907, 107819665; NAD+ diphosphatase: 107764471, 107769046; ADP-ribose/NAD+ diphosphatase: 107798162, 107798591, 107806677, 107809657, 107816301, 107817820, 107823892, 107832477.
* Nicotinamide D-ribonucleotide <=> NAD+. ATP + Nicotinamide D-ribonucleotide <=> Diphosphate + NAD+ (R00137, EC 2.7.7.1, 2.7.7.18). Catalysed by nicotinamide mononucleotide adenylyltransferase: 107809265, 107811914.
* NAD+ => NADP+. ATP + NAD+ <=> ADP + NADP+ (R00104, EC 2.7.1.23). Catalysed by NAD+ kinase: 107783860, 107787491, 107796849, 107803804, 107805617, 107822911, 107823627, 107832438.
* NAD+ => Nicotinamide. NAD+ + Histone N6-acetyl-L-lysine + H2O <=> Nicotinamide + Histone-L-lysine + O-Acetyl-ADP-ribose + H+ (R10633, EC 2.3.1.286). Catalysed by NAD-dependent protein deacetylase/lipoamidase sirtuin 4: 107776829, 107803331; NAD-dependent protein deacetylase sirtuin 6: 107809205, 107810053.
* NAD+ => Nicotinamide. NAD+ + Protein N6-acetyl-L-lysine + H2O <=> Nicotinamide + Protein lysine + O-Acetyl-ADP-ribose + H+ (R10634, EC 2.3.1.286). Catalysed by NAD-dependent protein deacetylase/lipoamidase sirtuin 4: 107776829, 107803331; NAD-dependent protein deacetylase sirtuin 6: 107809205, 107810053.
* Nicotinamide D-ribonucleotide => Nicotinamide-beta-riboside. Nicotinamide D-ribonucleotide + H2O <=> Nicotinamide-beta-riboside + Orthophosphate (R02323, EC 3.1.3.5). Catalysed by 5'/3'-nucleotidase: 107785519, 107786271, 107799132, 107800420, 107819473, 107822872, 107825669, 107827844.
* Nicotinamide-beta-riboside => Nicotinamide. Nicotinamide-beta-riboside + H2O <=> Nicotinamide + D-Ribose (R01273, EC 3.2.2.3). Catalysed by uridine nucleosidase: 107760420, 107812569, 107821050, 107829326, 107829476.

## Modules complete in this genome
* NAD biosynthesis, aspartate => quinolinate => NAD (M00115)
